S-adenosylmethioninamine biosynthesis in Methanocaldococcus lauensis

Class: Amine and polyamine biosynthesis. Proteins placed by automatic annotation (unreviewed entries).

Sub-pathway: S-adenosylmethioninamine from S-adenosyl-L-methionine
Step 1 of 1: adenosylmethionine decarboxylase (EC 4.1.1.50). Genes: speH (MLAUSG7_1538, A0A8D6SV64)
  S-adenosyl-L-methionine + H(+) = S-adenosyl 3-(methylsulfanyl)propylamine + CO2 [RHEA:15981]
